L-tryptophan biosynthesis in Bifidobacterium primatium

Class: Amino-acid biosynthesis. Proteins placed by automatic annotation (unreviewed entries).

Sub-pathway: L-tryptophan from chorismate
Step 1 of 5: anthranilate synthase (EC 4.1.3.27). Genes: trpE (CS006_06115, A0A2M9H7Q4)
  chorismate + L-glutamine = anthranilate + pyruvate + L-glutamate + H(+) [RHEA:21732]
Step 2 of 5: anthranilate phosphoribosyltransferase (EC 2.4.2.18). Genes: trpD (CS006_08370, A0A2M9H6Y2)
  N-(5-phospho-beta-D-ribosyl)anthranilate + diphosphate = 5-phospho-alpha-D-ribose 1-diphosphate + anthranilate [RHEA:11768]
Step 5 of 5: tryptophan synthase (EC 4.2.1.20). Genes: trpA (CS006_06125, A0A2M9H7Q6)
  (1S,2R)-1-C-(indol-3-yl)glycerol 3-phosphate + L-serine = D-glyceraldehyde 3-phosphate + L-tryptophan + H2O [RHEA:10532]
Step 5 of 5: tryptophan synthase (EC 4.2.1.20); indole-3-glycerol-phosphate synthase (EC 4.1.1.48). Genes: trpC (CS006_06120, A0A2M9H7Q3)
  (1S,2R)-1-C-(indol-3-yl)glycerol 3-phosphate + L-serine = D-glyceraldehyde 3-phosphate + L-tryptophan + H2O [RHEA:10532]
  1-(2-carboxyphenylamino)-1-deoxy-D-ribulose 5-phosphate + H(+) = (1S,2R)-1-C-(indol-3-yl)glycerol 3-phosphate + CO2 + H2O [RHEA:23476]
